Carbohydrate-active enzymes of one genome, by CAZy family (locus or protein name [GenBank protein]).
Glycoside Hydrolases (GH) in 7 proteins; GlycosylTransferases (GT) in 25 proteins; Carbohydrate Esterases (CE) in 5 proteins; Carbohydrate-Binding Modules (CBM) in 3 proteins

GH23 (1): KST88_07755 [WYA18107.1]
GH73 (1): KST88_09915 [WYA18507.1]
GH77 (1): KST88_05655 (MalQ) [WYA19728.1]
GH191 (2): KST88_07470 [WYA18054.1]; KST88_08310 [WYA18208.1]
GT2 (4): KST88_09690 [WYA18465.1]; KST88_04495 [WYA19508.1]; KST88_03735 [WYA19369.1]; KST88_07280 [WYA18016.1]
GT4 (3): KST88_03725 [WYA19367.1]; KST88_08325 (PelF) [WYA18211.1]; KST88_01290 [WYA18917.1]
GT4+CE4 (1): KST88_08275 [WYA18201.1]
GT5 (1): KST88_05680 [WYA19732.1]
GT9 (5): KST88_03715 [WYA19365.1]; KST88_05020 [WYA19606.1]; KST88_07260 [WYA18012.1]; KST88_07275 [WYA18015.1]; KST88_07270 [WYA18014.1]
GT19 (1): KST88_07005 (LpxB) [WYA17966.1]
GT28 (1): KST88_02360 (MurG) [WYA19111.1]
GT30 (1): KST88_01630 (TrmB) [WYA18982.1]
GT32 (1): KST88_03745 [WYA19371.1]
GT35 (1): KST88_05660 [WYA19768.1]
GT51 (2): KST88_07355 [WYA18031.1]; KST88_07090 (PbpC) [WYA17983.1]
GT104 (1): KST88_06400 (EarP) [WYA17851.1]
GT119 (2): KST88_04840 (RodA) [WYA19573.1]; KST88_10815 [WYA18669.1]
GT121 (1): KST88_03760 [WYA19374.1]
CE4 (2): KST88_03740 [WYA19370.1]; KST88_03730 [WYA19368.1]
CE9 (1): KST88_04270 (NagA) [WYA19468.1]
CE11 (1): KST88_07025 (LpxC) [WYA17970.1]
CBM48+GH13 (2): KST88_05665 (GlgB) [WYA19729.1]; KST88_06020 [WYA17777.1]
CBM50+CBM50 (1): KST88_07575 [WYA18075.1]

Together, these records describe Fusobacterium nucleatum KCOM2902.